UMP biosynthesis via de novo pathway in Ventosimonas gracilis

Class: Pyrimidine metabolism. Proteins placed by automatic annotation (unreviewed entries).

Sub-pathway: (S)-dihydroorotate from bicarbonate
Step 1 of 3: carbamoyl-phosphate synthase (glutamine-hydrolyzing) (EC 6.3.5.5); glutaminase (EC 3.5.1.2). Genes: carA (AXE65_00350, A0A139STS4)
  hydrogencarbonate + L-glutamine + 2 ATP + H2O = carbamoyl phosphate + L-glutamate + 2 ADP + phosphate + 2 H(+) [RHEA:18633]
  L-glutamine + H2O = L-glutamate + NH4(+) [RHEA:15889]
Step 1 of 3: carbamoyl-phosphate synthase (glutamine-hydrolyzing) (EC 6.3.5.5); carbamoyl-phosphate synthase (ammonia) (EC 6.3.4.16). Genes: carB (AXE65_00360, A0A139SU77)
  hydrogencarbonate + L-glutamine + 2 ATP + H2O = carbamoyl phosphate + L-glutamate + 2 ADP + phosphate + 2 H(+) [RHEA:18633]
  hydrogencarbonate + NH4(+) + 2 ATP = carbamoyl phosphate + 2 ADP + phosphate + 2 H(+) [RHEA:18029]
Step 2 of 3: aspartate carbamoyltransferase (EC 2.1.3.2). Genes: pyrB (AXE65_02135, A0A139SUJ5)
  carbamoyl phosphate + L-aspartate = N-carbamoyl-L-aspartate + phosphate + H(+) [RHEA:20013]
Step 3 of 3: dihydroorotase (EC 3.5.2.3). Genes: pyrC (AXE65_01175, A0A139SVD0)
  (S)-dihydroorotate + H2O = N-carbamoyl-L-aspartate + H(+) [RHEA:24296]

Sub-pathway: orotate from (S)-dihydroorotate (quinone route)
Step 1 of 1: dihydroorotate dehydrogenase (quinone) (EC 1.3.5.2). Genes: pyrD (AXE65_00255, A0A139SU71)
  (S)-dihydroorotate + a quinone = orotate + a quinol [RHEA:30187]

Sub-pathway: UMP from orotate
Step 1 of 2: orotate phosphoribosyltransferase (EC 2.4.2.10). Genes: pyrE (AXE65_11555, A0A139SWR0)
  orotidine 5'-phosphate + diphosphate = orotate + 5-phospho-alpha-D-ribose 1-diphosphate [RHEA:10380]
Step 2 of 2: orotidine-5'-phosphate decarboxylase (EC 4.1.1.23). Genes: pyrF (AXE65_09905, A0A139SX65)
  orotidine 5'-phosphate + H(+) = UMP + CO2 [RHEA:11596]
